# Efferocytosis - Purpureocillium takamizusanense
KEGG pathway ptkz04148
Organism: Purpureocillium takamizusanense (Eukaryotes > Fungi > Ascomycetes > Sordariomycetes)
The steps and any description are KEGG's general ones. This genome's genes are matched to them by orthology.
Class: Cellular Processes > Transport and catabolism

## Interactions and regulation (reference wiring, genes placed by orthology)
* DRS2 binds LEM3.
* DRS2 changes state to Phosphatidylserine.
* YPT52 binds VPS8 group (VPS8, VPS11, vps16, PEP3, VPS33, JDV02_010184 [VPS3]).
* PPS1 inhibits tmk1.
* tmk1 indirectly induces expression of JDV02_001716 [ATP2A].
* RTC2/JDV02_009942 [PQLC2] changes state to L-Arginine.
* VPS11 group (VPS11, vps16, PEP3, VPS33, VAM6, VPS41) binds RAB7.

## Genes
* LCB4 (JDV02_005419): Sphingosine kinase [K04718; EC 2.7.1.91]
* tmk1 (JDV02_003704): Mitogen-activated protein kinase [K04371; EC 2.7.11.24]
* JDV02_001716: uncharacterized protein [K05853; EC 7.2.2.10]
* HOG1 (JDV02_007838): Mitogen-activated protein kinase [K04441; EC 2.7.11.24]
* PPS1 (JDV02_002690): tyrosine/serine/threonine protein phosphatase pps1 [K04459; EC 3.1.3.16, 3.1.3.48]
* DRS2 (JDV02_000918): aminophospholipid translocase [K14802; EC 7.6.2.1]
* LEM3 (JDV02_002276): alkylphosphocholine resistance protein lem3 [K26935]
* CED10 (JDV02_010015): Ras-protein ced-10 [K04392]
* YPT52 (JDV02_009257): GTP-binding protein of the rab/ypt [K07888]
* JDV02_010184: uncharacterized protein [K20177]
* VPS8 (JDV02_009329): Vacuolar protein sorting-associated protein 8 [K20178]
* VPS11 (JDV02_010351): Vacuolar protein sorting-associated protein 11 [K20179]
* vps16 (JDV02_002818): Vacuolar protein sorting-associated protein 16 [K20180]
* PEP3 (JDV02_007477): tethering complex subunit [K20181]
* VPS33 (JDV02_001088): Vacuolar protein-sorting-associated protein 33 [K20182]
* VAM6 (JDV02_002640): Vacuolar morphogenesis protein 6 [K20183]
* VPS41 (JDV02_003824): Vacuolar protein sorting-associated protein 41 [K20184]
* RAB7 (JDV02_004924): Ras-protein Rab-7 [K07897; EC 3.6.5.2]
* RTC2 (JDV02_007353): Putative vacuolar membrane transporter for cationic amino acids [K23678]
* JDV02_009942: uncharacterized protein [K23678]
* JDV02_000052: Arginase [K01476; EC 3.5.3.1]
* CAR1 (JDV02_003873): Arginase [K01476; EC 3.5.3.1]
* SPE1 (JDV02_005822): Ornithine decarboxylase [K01581; EC 4.1.1.17]
* RIP1 (JDV02_000151): ubiquinol--cytochrome-c reductase catalytic subunit rip1 [K00411; EC 7.1.1.8]
* TGL1 (JDV02_009793): Sterol esterase [K01052; EC 3.1.1.13]
